L-arginine degradation via ADI pathway in Secundilactobacillus collinoides

Class: Amino-acid degradation. Proteins placed by automatic annotation (unreviewed entries).

Sub-pathway: carbamoyl phosphate from L-arginine
Step 1 of 2: arginine deiminase (EC 3.5.3.6). Genes: arcA (TY91_03520, A0A166HIQ7)
  L-arginine + H2O = L-citrulline + NH4(+) [RHEA:19597]
